Organism: Rattus norvegicus (translated from human by orthology)
Evidence: text mining, prediction, high-throughput screens or automatic expansion of pathway diagrams; not curated as such by hand

Text-mined or predicted regulation:
- Nr1i2 (Nuclear receptor subfamily 1 group I member 2) induces transcription of [this gene product] [ExTRI, GEREDB; PMID 14978251, 15541768, 17595319, 17687072]
- A6KC47 induces transcription of [this gene product] [ExTRI; PMID 14978251, 17163485]
- Nr1i3 (Nuclear receptor subfamily 1 group I member 3) induces transcription of [this gene product] [ExTRI, IntAct, DoRothEA confidence D; PMID 17163485, 17595319]
- A0A0G2JSI8 induces transcription of [this gene product] [ExTRI; PMID 9705324]
- A0A8I6A803 induces transcription of [this gene product] [ExTRI, IntAct, DoRothEA confidence D; PMID 23211525]
- Esr1 induces transcription of [this gene product] [ExTRI; PMID 24492894]
- Nr1h4 induces transcription of [this gene product] [ExTRI; PMID 11533040]
- Nr5a1 (Steroidogenic factor 1) induces transcription of [this gene product] [ExTRI; PMID 15388788]
- Tbpl1 induces transcription of [this gene product] [ExTRI; PMID 7710689]
- Tcf3 induces transcription of [this gene product] [ExTRI; PMID 15826912]
- Transcription factors without a cited paper, each regulates transcription of [this gene product]: A0A8I5ZMQ8, A0A8I6ASJ8, A6IBW0, A6IXY6, A6J8V5, A6JIQ4, A6JL60, A6K2T4, A6KID6, Atf3, Bhlhe40, Cebpb, Chd2, E2f4, E2f6, Ebf1, Egr1, Ep300, Fosl1, Fosl2, Hnf4g, Irf1, Jun, Jund, Max, Mef2a, Myc, Nfya, Nfyb, Nr2c2, Nrf1, Pax5, Rad21, Six5, Smc3, Sp1, Sp2, Spi1, Taf1, Taf7, Tbp, Tcf12, Usf2, Yy1, Zeb1 [ENCODE-distal]; A6JX14 [ReMap, DoRothEA confidence D]; Fos [ENCODE-distal, PAZAR, DoRothEA confidence D]; Gata3 [PAZAR, DoRothEA confidence D]; Maff [ENCODE-distal, ENCODE-proximal]; Rorc [IntAct, DoRothEA confidence D]; Tal1 [ENCODE-distal, ENCODE-proximal, PAZAR, DoRothEA confidence D]

Target: Sult2a1
Identifier: A0A8L2R491